Urea degradation in Citrobacter telavivensis

Class: Nitrogen metabolism. Proteins placed by automatic annotation (unreviewed entries).

Sub-pathway: CO(2) and NH(3) from urea (urease route)
Step 1 of 1: urease (EC 3.5.1.5). Genes: ureA (GBB84_22885, A0A6L5EE37), ureB (GBB84_22880, A0A6L5EEG4), ureC (GBB84_22875, A0A6L5EGB5)
  urea + 2 H2O + H(+) = hydrogencarbonate + 2 NH4(+) [RHEA:20557]
